Protein lipoylation via exogenous pathway in Calcarius ornatus

Class: Protein modification. Proteins placed by automatic annotation (unreviewed entries).

Sub-pathway: protein N(6)-(lipoyl)lysine from lipoate
Step 2 of 2: lipoyl amidotransferase (EC 2.3.1.200). Genes: Lipt1 (CALORN_R01865, A0A851ZKD3)
  N(6)-[(R)-lipoyl]-L-lysyl-[glycine-cleavage complex H protein] + L-lysyl-[lipoyl-carrier protein] = L-lysyl-[glycine-cleavage complex H protein] + N(6)-[(R)-lipoyl]-L-lysyl-[lipoyl-carrier protein] [RHEA:16413]
  (R)-lipoyl-5'-AMP + L-lysyl-[lipoyl-carrier protein] = N(6)-[(R)-lipoyl]-L-lysyl-[lipoyl-carrier protein] + AMP + 2 H(+) [RHEA:20473]
